# O-Antigen nucleotide sugar biosynthesis - Vespa crabro (European hornet)
KEGG pathway vcrb00541
Organism: Vespa crabro (European hornet) (Eukaryotes > Animals > Insects > Hymenoptera)
The steps and any description are KEGG's general ones. This genome's genes are matched to them by orthology.
Class: Metabolism > Glycan biosynthesis and metabolism

GDP-L-Fuc biosynthesis, GDP-Man => GDP-L-Fuc (module M01016, complete in this genome)
Step 1: GDP-mannose => GDP-4-dehydro-6-deoxy-D-mannose. GDP-mannose <=> GDP-4-dehydro-6-deoxy-D-mannose + H2O (R00888, EC 4.2.1.47). Catalysed by GDPmannose 4,6-dehydratase: Gmd (124428457).
Step 2: GDP-4-dehydro-6-deoxy-D-mannose => GDP-L-fucose. GDP-L-fucose + NADP+ <=> GDP-4-dehydro-6-deoxy-D-mannose + NADPH + H+ (R05692, EC 1.1.1.271). Catalysed by GDP-L-fucose synthase: Gmer (124429959).

Further reactions
* UDP-glucose => UDP-glucuronate. UDP-glucose + H2O + 2 NAD+ <=> UDP-glucuronate + 2 NADH + 2 H+ (R00286, EC 1.1.1.22). Catalysed by UDPglucose 6-dehydrogenase: sgl (124422232).
* N-Acetylneuraminate 9-phosphate => N-Acetylneuraminate. N-Acetylneuraminate 9-phosphate + H2O <=> N-Acetylneuraminate + Orthophosphate (R01805, EC 3.1.3.29). Catalysed by N-acylneuraminate-9-phosphatase: 124428026.
* D-Mannose 1-phosphate <=> GDP-mannose. GTP + D-Mannose 1-phosphate <=> Diphosphate + GDP-mannose (R00885, EC 2.7.7.13). Catalysed by mannose-1-phosphate guanylyltransferase: Gmppb (124426411), Gmppa (124431796).
* Ferricytochrome b5 => Ferrocytochrome b5. NADH + 2 Ferricytochrome b5 <=> NAD+ + 2 Ferrocytochrome b5 + H+ (R00100, EC 1.6.2.2). Catalysed by cytochrome-b5 reductase: 124424044, 124431061, 124432097.
* N-Acetylneuraminate => N-Acetyl-D-mannosamine. N-Acetylneuraminate <=> N-Acetyl-D-mannosamine + Pyruvate (R01811, EC 4.1.3.3). Catalysed by N-acetylneuraminate lyase: 124423909.
* D-Glucose 1-phosphate <=> UDP-glucose. UTP + D-Glucose 1-phosphate <=> Diphosphate + UDP-glucose (R00289, EC 2.7.7.9). Catalysed by UTP--glucose-1-phosphate uridylyltransferase: UGP (124424830).
* N-Acetyl-alpha-D-glucosamine 1-phosphate => UDP-N-acetyl-alpha-D-glucosamine. UTP + N-Acetyl-alpha-D-glucosamine 1-phosphate <=> Diphosphate + UDP-N-acetyl-alpha-D-glucosamine (R00416, EC 2.7.7.23). Catalysed by UDP-N-acetylglucosamine/UDP-N-acetylgalactosamine diphosphorylase: mmy (124428472).

Modules complete in this genome
* GDP-L-Fuc biosynthesis, GDP-Man => GDP-L-Fuc (M01016)
